Ribosome biogenesis in eukaryotes - Trichoderma reesei RUT C-30
KEGG pathway trr03008
Organism: Trichoderma reesei RUT C-30 (Eukaryotes > Fungi > Ascomycetes > Sordariomycetes)
Projected from a reference pathway through KEGG orthologs, so not all of it need apply to this organism.
Class: Genetic Information Processing > Translation

Ribosomes are the cellular factories responsible for making proteins. In eukaryotes, ribosome biogenesis involves the production and correct assembly of four rRNAs and about 80 ribosomal proteins. It requires hundreds of factors not present in the mature particle. In the absence of these proteins, ribosome biogenesis is stalled and cell growth is terminated even under optimal growth conditions. The primary pre-rRNA transcript is assembled into the 90S pre-ribosome, which contains both 40S and 60S assembly factors. Within this complex, the pre-rRNA is cleaved. pre-60S ribosomes are subjected to several sequential processing steps in the nucleoplasm involving numerous assembly intermediates before it is exported to the cytoplasm and matured into the 60S ribosomal subunit. The pre-40S ribosome is matured to the small ribosomal subunit in the cytoplasm by cleavage.

## Genes
  M419DRAFT_125336: casein kinase II regulatory subunit [K03115]
  M419DRAFT_99228: hypothetical protein [K03115]
  M419DRAFT_141892: casein kinase II, alpha chain [K03097; EC 2.7.11.1]
  M419DRAFT_37852: casein kinase II [K03097; EC 2.7.11.1]
  M419DRAFT_35147: Nrap protein [K14544]
  M419DRAFT_80331: putative ribosomal small subunit assembly protein [K14545]
  M419DRAFT_93264: NUC189-domain-containing protein [K14546]
  M419DRAFT_112322: WD40 repeat-like protein [K14548]
  M419DRAFT_81479: putative small nucleolar ribonucleo protein complex subunit Utp15 [K14549]
  M419DRAFT_71860: hypothetical protein [K14550]
  M419DRAFT_82914: WD40 repeat-like protein [K14552]
  M419DRAFT_126991: WD domain-containing protein [K14554]
  M419DRAFT_84564: WD40 repeat-like protein [K14555]
  M419DRAFT_23890: WD domain-containing protein [K14556]
  M419DRAFT_98324: hypothetical protein [K14557]
  M419DRAFT_90159: periodic tryptophan protein 2 [K14558]
  M419DRAFT_43217: Mpp10 protein [K14559]
  M419DRAFT_103128: U3 small nucleolar ribonucleo protein IMP3 [K14560]
  M419DRAFT_36155: Brix-domain-containing protein [K14561]
  M419DRAFT_86008: Fibrillarin [K14563; EC 2.1.1.-]
  M419DRAFT_115146: putative pre-rRNA processing nucleolar protein Sik1 [K14564]
  M419DRAFT_111326: nucleolar protein NOP58-like protein [K14565]
  M419DRAFT_127441: snRNP and snoRNP protein [K12845]
  M419DRAFT_25869: putative rRNA pseudouridine synthase [K11131; EC 5.4.99.-]
  M419DRAFT_104940: L30e-like protein [K11129]
  M419DRAFT_41068: hypothetical protein [K11128]
  M419DRAFT_7524: H/ACA ribonucleo protein complex subunit 3 [K11130]
  M419DRAFT_101766: FCF1 small subunit [K14566]
  M419DRAFT_82901: Utp14-domain-containing protein [K14567]
  M419DRAFT_69474: ribonuclease III [K03685; EC 3.1.26.3]
  M419DRAFT_106196: nucleolar essential protein 1 [K14568; EC 2.1.1.260]
  M419DRAFT_134121: DUF663-domain-containing protein [K14569]
  M419DRAFT_137730: DUF699-domain-containing protein [K14521; EC 2.3.1.-]
  M419DRAFT_6236: RNA-3'-phosphate cyclase family protein [K11108]
  M419DRAFT_7354: hypothetical protein [K01164; EC 3.1.26.5]
  M419DRAFT_87288: hypothetical protein [K14522; EC 3.1.26.5]
  M419DRAFT_23316: RNase P/MRP, p29 subunit [K03538; EC 3.1.26.5]
  M419DRAFT_79515: hypothetical protein [K03537; EC 3.1.26.5]
  M419DRAFT_138774: hypothetical protein [K14526; EC 3.1.26.5]
  M419DRAFT_90135: hypothetical protein [K14528; EC 3.1.26.5]
  M419DRAFT_65803: PHP domain-like protein [K03539; EC 3.1.26.5]
  M419DRAFT_89943: ribonuclease P 40kDa subunit [K14530; EC 3.1.26.5]
  M419DRAFT_25353: exonuclease [K14570; EC 3.1.-.-]
  M419DRAFT_92555: hypothetical protein [K14570; EC 3.1.-.-]
  M419DRAFT_72115: oligoribonuclease [K13288; EC 3.1.-.-]
  M419DRAFT_39052: P-loop containing nucleoside triphosphate hydrolase protein [K06943]
  M419DRAFT_94865: NGP1NT-domain-containing protein [K14537]
  M419DRAFT_36248: hypothetical protein [K14538]
  M419DRAFT_38065: AAA-domain-containing protein [K14571]
  M419DRAFT_104679: RNA-binding domain-containing protein [K14573]
  M419DRAFT_24453: D-site 20S pre-rRNA nuclease [K11883]
  M419DRAFT_36946: casein kinase I isoform epsilon [K14758; EC 2.7.11.1]
  M419DRAFT_136136: GTP-binding nuclear protein GSP1/Ran [K07936]
  M419DRAFT_80626: hypothetical protein [K14290]
  M419DRAFT_127069: nonsense-mediated mRNA decay protein 3 [K07562]
  M419DRAFT_125686: NTF2-like protein [K14284]
  M419DRAFT_76488: nuclear transport factor 2 domain-containing protein [K14285]
  M419DRAFT_103331: eukaryotic translation initiation factor 6 [K03264]
  M419DRAFT_122548: Shwachman-Bodian-diamond syndrome protein [K14574]
  M419DRAFT_99875: ribosome biogenesis protein Ria1 [K14536; EC 3.6.5.-]
  M419DRAFT_132091: putative ribosome biogenesis GTPase Lsg1 [K14539; EC 3.6.1.-]
  M419DRAFT_7378: AAA family ATPase [K14575]
  M419DRAFT_102036: P-loop containing nucleoside triphosphate hydrolase protein [K18532; EC 2.7.4.3]
  M419DRAFT_139310: Serine/threonine-protein kinase Rio1 [K07178; EC 2.7.11.1]
  M419DRAFT_71082: RIO1-domain-containing protein [K07179; EC 2.7.11.1]

## Related pathways
  Ribosome
